Organism: Alteromonas mediterranea DE. Proteins placed by automatic annotation (unreviewed entries).

Sub-pathway: L-isoleucine from 2-oxobutanoate
Step 1 of 4: acetolactate synthase (EC 2.2.1.6). Genes: MADE_1002790 (F2G7C6), ilvH (MADE_1002795, F2G7C7)
  2 pyruvate + H(+) = (2S)-2-acetolactate + CO2 [RHEA:25249]
Step 3 of 4: dihydroxy-acid dehydratase (EC 4.2.1.9). Genes: ilvD (MADE_1020125, F2GCG1)
  (2R)-2,3-dihydroxy-3-methylbutanoate = 3-methyl-2-oxobutanoate + H2O [RHEA:24809]
  (2R,3R)-2,3-dihydroxy-3-methylpentanoate = (S)-3-methyl-2-oxopentanoate + H2O [RHEA:27694]
Step 4 of 4: branched-chain-amino-acid transaminase (EC 2.6.1.42). Genes: MADE_1002225 (F2G5M7)
  L-isoleucine + 2-oxoglutarate = (S)-3-methyl-2-oxopentanoate + L-glutamate [RHEA:24801]
  L-leucine + 2-oxoglutarate = 4-methyl-2-oxopentanoate + L-glutamate [RHEA:18321]
  L-valine + 2-oxoglutarate = 3-methyl-2-oxobutanoate + L-glutamate [RHEA:24813]

Pathway: L-isoleucine biosynthesis (amino-acid biosynthesis) in Alteromonas mediterranea DE.
